A KEGG organism pathway
Organism: Candidatus Blochmanniella camponoti (Prokaryotes > Bacteria > Enterobacteria > Blochmanniella)
Genes are placed on KEGG's reference pathway by orthology. The organism may not use every step.

Genes:
  folA (M9394_02225): dihydrofolate reductase [K00287; EC 1.5.1.3]

Name of this pathway: Folate transport and metabolism - Candidatus Blochmanniella camponoti
KEGG pathway bhb04981
Class: Organismal Systems > Digestive system
